# RNA polymerase - Chromobacterium rhizoryzae
KEGG pathway crz03020
Organism: Chromobacterium rhizoryzae (Prokaryotes > Bacteria > Betaproteobacteria > Chromobacterium)
The steps and any description are KEGG's general ones. This genome's genes are matched to them by orthology.
Class: Genetic Information Processing > Transcription

Genes:
  rpoB (D1345_01935): DNA-directed RNA polymerase subunit beta [K03043; EC 2.7.7.6]
  rpoC (D1345_01940): DNA-directed RNA polymerase subunit beta' [K03046; EC 2.7.7.6]
  D1345_02095: DNA-directed RNA polymerase subunit alpha [K03040; EC 2.7.7.6]
  D1345_18765: DNA-directed RNA polymerase subunit omega [K03060; EC 2.7.7.6]
